AGORA2 Peptoniphilus lacrimalis 315 B: Glutamate metabolism
Organism: Peptoniphilus lacrimalis 315 B
9 reactions and 9 genes.
Reactions are grouped by the subsystem they have in other AGORA2 strains.

1. glutamate racemase, EC 5.1.1.3
   D-Glutamate ⇌ L-glutamate  (cytoplasm)
   Genes: 596330.3.646.peg
   MetaNetX MNXR31606

2. ATP:L-glutamate 1-phosphotransferase
   ATP + L-glutamate + H+ ⇌ ADP + L-Glutamyl 1-phosphate  (cytoplasm)
   Genes: HMPREF0628_RS02125 or WP_004824198.1

3. Glutamine Synthetase, EC 6.3.1.2
   ATP + L-glutamate + Ammonium → ADP + L-glutamine + H+ + phosphate  (cytoplasm)
   Genes: 596330.3.515_19.peg
   Rhea 16172; KEGG R00253; MetaNetX MNXR100024

4. glutaminase, EC 1.4.1.13, 1.4.7.1, 3.5.1.2, 3.5.1.38, 4.3.3.6, 6.3.4.2, 6.3.5.2, 6.3.5.4, 6.3.5.5
   L-glutamine + H2O → L-glutamate + Ammonium  (cytoplasm)
   Genes: 596330.3.243.peg
   Rhea 15892; KEGG R00256; MetaNetX MNXR100030

5. glutamate dehydrogenase (NAD), EC 1.4.1.4
   L-glutamate + H2O + NAD+ → 2-Oxoglutarate + H+ + NADH + Ammonium  (cytoplasm)
   Genes: 596330.3.1113_6.peg
   MetaNetX MNXR82979

6. glutamate dehydrogenase (NADP), EC 1.4.1.4
   L-glutamate + H2O + NADP+ ⇌ 2-Oxoglutarate + H+ + NADPH + Ammonium  (cytoplasm)
   Genes: 596330.3.1113_2.peg
   MetaNetX MNXR82980

7. L-Glutamate:NADP+ oxidoreductase (transaminating), EC 1.4.1.13
   2 L-glutamate + NADP+ ⇌ 2-Oxoglutarate + L-glutamine + H+ + NADPH  (cytoplasm)
   Genes: unknown gene and HMPREF0628_RS06835
   MetaNetX MNXR31609

8. glutamate synthase (NADH2), EC 1.4.1.13
   2-Oxoglutarate + L-glutamine + H+ + NADH → 2 L-glutamate + NAD+  (cytoplasm)
   Genes: 596330.3.1353_1.peg
   MetaNetX MNXR31608

9. 1-pyrroline-5-carboxylate dehydrogenase, EC 1.5.1.12
   1-Pyrroline-5-carboxylate + 2 H2O + NAD+ → L-glutamate + H+ + NADH  (cytoplasm)
   MetaNetX MNXR69619